A KEGG organism pathway
Organism: Sinorhizobium meliloti GR4 (Prokaryotes > Bacteria > Alphaproteobacteria > Sinorhizobium)
Projected from a reference pathway through KEGG orthologs, so not all of it need apply to this organism.

[Reactions]
- Homogentisate => 4-Maleylacetoacetate. Homogentisate + Oxygen <=> 4-Maleylacetoacetate (R02519, EC 1.13.11.5). Catalysed by homogentisate 1,2-dioxygenase: C770_GR4Chr3069.
- 4-Maleylacetoacetate <=> 4-Fumarylacetoacetate (R03181, EC 5.2.1.2). Catalysed by maleylacetoacetate isomerase: C770_GR4Chr3067.
- 4-Fumarylacetoacetate => Fumarate + Acetoacetate. Acetoacetate + Fumarate <=> 4-Fumarylacetoacetate + H2O (R01364, EC 3.7.1.2). Catalysed by fumarylacetoacetate (FAA) hydrolase: C770_GR4Chr3068.
- Acrylic acid => Propenoyl-CoA. Acetyl-CoA + Acrylic acid <=> Acetate + Propenoyl-CoA (R05509, EC 2.8.3.12). Catalysed by glutaconate CoA-transferase, subunit A: C770_GR4pC0062, C770_GR4pD0125; glutaconate CoA-transferase, subunit B: C770_GR4pC0063, C770_GR4pD0124.
- Lactoyl-CoA => (S)-Lactate. Lactoyl-CoA + Acetate <=> (S)-Lactate + Acetyl-CoA (R05508, EC 2.8.3.1). Catalysed by propionate CoA-transferase: C770_GR4Chr3396, C770_GR4pC0608.
- Acrylonitrile => Acrylamide. Acrylamide <=> Acrylonitrile + H2O (R05379, EC 4.2.1.84). Catalysed by nitrile hydratase subunit alpha: C770_GR4Chr2160; nitrile hydratase subunit beta: C770_GR4Chr2159.
- Acrylamide => Acrylic acid. Acrylic acid + Ammonia <=> Acrylamide + H2O (R05551, EC 3.5.1.4). Catalysed by amidase: C770_GR4pC0020, C770_GR4pC0624.
- 3-Vinylcatechol => 2-Hydroxy-6-oxoocta-2,4,7-trienoate. 3-Vinylcatechol + Oxygen <=> 2-Hydroxy-6-oxoocta-2,4,7-trienoate (R05404, EC 1.13.11.2). Catalysed by catechol 2,3-dioxygenase: C770_GR4Chr0989.
- Phenylacetonitrile => 2-Phenylacetamide. Phenylacetonitrile + H2O <=> 2-Phenylacetamide (R07854, EC 4.2.1.84). Catalysed by nitrile hydratase subunit alpha: C770_GR4Chr2160; nitrile hydratase subunit beta: C770_GR4Chr2159.
- 2-Phenylacetamide => Phenylacetic acid. 2-Phenylacetamide + H2O <=> Phenylacetic acid + Ammonia (R02540, EC 3.5.1.4). Catalysed by amidase: C770_GR4pC0020, C770_GR4pC0624.

This pathway is Styrene degradation - Sinorhizobium meliloti GR4.
KEGG pathway smeg00643
Class: Metabolism > Xenobiotics biodegradation and metabolism
